# Sulfur relay system - Zobellella sp. DQSA1
KEGG pathway zob04122
Organism: Zobellella sp. DQSA1 (Prokaryotes > Bacteria > other Gammaproteobacteria > Zobellella)
Genes are placed on KEGG's reference pathway by orthology. The organism may not use every step.
Only part of this genome's gene assignments is listed here.
Class: Genetic Information Processing > Folding, sorting and degradation

Interactions and regulation (reference wiring, genes placed by orthology):
- Key: -> activation, -| inhibition, => induced expression, =| repressed expression, --- binding, -+- dissociation, ..> indirect effect, -/- lost interaction, ... state change.
- moaD --- moeB
- moaD -> moaE
- tusB -> tusC
- tusD -> tusC; tusE
- tusE -> mnmA (binding/association)

Genes:
- mnmA (ACEVBK_13700): tRNA-uridine 2-sulfurtransferase [K00566; EC 2.8.1.13]
- thiI (ACEVBK_14735): tRNA uracil 4-sulfurtransferase [K03151; EC 2.8.1.4]
- thiS (ACEVBK_00275): sulfur carrier protein [K03154]
- moaE (ACEVBK_08075): molybdopterin synthase catalytic subunit [K03635; EC 2.8.1.12]
- moaD (ACEVBK_08070): sulfur-carrier protein [K03636]
- moaC (ACEVBK_08065): cyclic pyranopterin monophosphate synthase [K03637; EC 4.6.1.17]
- moaB (ACEVBK_08060): molybdopterin adenylyltransferase [K03638; EC 2.7.7.75]
- moaA (ACEVBK_08020): GTP 3',8-cyclase [K03639; EC 4.1.99.22]
- tusD (ACEVBK_01695): tRNA 2-thiouridine synthesizing protein D [K07235; EC 2.8.1.-]
- tusC (ACEVBK_01700): tRNA 2-thiouridine synthesizing protein C [K07236]
- tusB (ACEVBK_01705): tRNA 2-thiouridine synthesizing protein B [K07237]
- tusE (ACEVBK_11175): tRNA 2-thiouridine synthesizing protein E [K11179; EC 2.8.1.-]
- moeB (ACEVBK_11270): molybdopterin-synthase adenylyltransferase [K21029; EC 2.7.7.80]
